very long chain fatty acid biosynthesis I

Organism: Zostera marina
Source: ZmarinaCyc enzyme list, placed on PMN pathways by enzyme name (computationally predicted pathway/genome database)

Identifier: PWY-5080
Synonyms: VLCFAs biosynthesis I; VLCFAs biosynthesis
Pathway class: Fatty Acid Biosynthesis
Evidence in the reference record: computational

Summary (from the reference record of this pathway):
A significant amount of the fatty acids synthesized in animals by the cytosolic enzyme complex fatty acid synthase (FAS) or taken up by the diet are further elongated into very long chain fatty acids (VLCFAs), which are at least 22 carbons in length. VLCFAs are also important in plants, where they are the main constituents of hydrophobic polymers (such as cuticular waxes, seed oils and membrane sphigolipids) that prevent dessication at the leaf surface and provide stability to pollen grains [PMID 15277688]. VLCFAs are synthesized in the endoplasmic reticulum by sequential addition of C2 moieties from malonyl-CoA to preformed C18 acyl groups derived from the de novo fatty acid biosynthesis pathway. Each elongation cycle is composed of 4 reactions, similar to that of de novo fatty acid biosynthesis, condensation of a long-chain acyl-CoA and malonyl-CoA to form a 3-oxoacyl-CoA, reduction to a 3-hydroxyacyl-CoA, dehydration to a trans-2,3-dehydroacyl-CoA, and a final reduction to yield a chain-elongated fatty acyl-CoA [PMID 16564093]. Unlike in de novo fatty acid biosynthesis, malonyl-CoA rather than a malonyl-[acp] is used in the condensing reaction. The elongation cycle is catalyzed by a membrane-bound enzyme complex, the elongase [PMID 10907783], which is composed of four enzymes, 3-ketoacyl-CoA synthase or condensing enzyme [PMID 11341960], 3-ketoacyl-CoA reductase, 3-hydroxyacyl-CoA dehydratase and enoyl-CoA reductase [PMID 15829606]. Substrate and tissue specificity of VLCFAs elongation is determined by the condensing enzyme, which catalyzes the rate-limiting reaction. Both saturated and unsaturated fatty acids are elongated via this pathway. Both NADPH and NADH were shown used as the effective reducing power in the two reduction steps, however in many reported cases NADPH is the 'preferred' reductant (reviewed in [PMID 8190743] and [PMID 16564093]).

Steps:
1. a very-long-chain 2,3,4-saturated fatty acyl CoA + malonyl-CoA => a very-long-chain 3-oxoacyl-CoA + CO2 + coenzyme A (EC 2.3.1.199; RXN-7697)
   enzyme: very-long-chain 3-ketoacyl-CoA synthase, encoded by Zosma13g00300, Zosma05g05810, Zosma05g07630, Zosma03g16120, Zosma03g16240, Zosma05g14370, Zosma05g22480, Zosma05g27810, Zosma02g16620, Zosma02g16680, Zosma02g16890, Zosma02g16900, Zosma03g27680, Zosma04g07870, Zosma05g31480, Zosma05g33800, Zosma06g01720, Zosma02g20040, Zosma03g34890, Zosma04g21880, Zosma01g40430, Zosma01g06080, Zosma01g06470
2. a very-long-chain 3-oxoacyl-CoA + NADPH + H+ => a very-long-chain (3R)-3-hydroxyacyl-CoA + NADP+ (EC 1.1.1.330; RXN-7698)
   enzyme: very-long-chain 3-oxoacyl-CoA reductase, encoded by Zosma03g09430, Zosma05g08190, Zosma05g11200, Zosma04g02280, Zosma03g21710, Zosma02g09890, Zosma02g09920, Zosma01g16600, Zosma02g21170, Zosma06g22830, Zosma06g23750
3. a very-long-chain (3R)-3-hydroxyacyl-CoA => a very-long-chain (2E)-2-enoyl-CoA + H2O (EC 4.2.1.134; RXN-11750)
   enzyme: very-long-chain 3-hydroxyacyl-CoA dehydratase, encoded by Zosma05g30750, Zosma04g15020
4. a very-long-chain (2E)-2-enoyl-CoA + NADPH + H+ => a very-long-chain 2,3,4-saturated fatty acyl CoA + NADP+ (EC 1.3.1.93; RXN-7711)
   enzyme: very-long-chain enoyl-CoA reductase, encoded by Zosma06g14880, Zosma1315g00010

Genes (38): Zosma13g00300, Zosma05g05810, Zosma05g07630, Zosma03g16120, Zosma03g16240, Zosma05g14370, Zosma05g22480, Zosma05g27810, Zosma02g16620, Zosma02g16680, Zosma02g16890, Zosma02g16900, Zosma03g27680, Zosma04g07870, Zosma05g31480, Zosma05g33800, Zosma06g01720, Zosma02g20040, Zosma03g34890, Zosma04g21880, Zosma01g40430, Zosma01g06080, Zosma01g06470, Zosma03g09430, Zosma05g08190, Zosma05g11200, Zosma04g02280, Zosma03g21710, Zosma02g09890, Zosma02g09920, Zosma01g16600, Zosma02g21170, Zosma06g22830, Zosma06g23750, Zosma05g30750, Zosma04g15020, Zosma06g14880, Zosma1315g00010
